Lysine biosynthesis in Mariniphaga anaerophila DSM 26910
Subsystem of EMBL GEMs Mariniphaga anaerophila DSM 26910, a genome-scale metabolic model of Mariniphaga anaerophila DSM 26910. It holds 4 reactions and 3 genes.
The model file names no subsystems; reactions are grouped by the subsystem or pathway that their identifiers have in BiGG, VMH, KEGG or MetaCyc, so a group may be only a fragment of its pathway.

reaction | equation | compartment | EC | gene rule | PMID
Dihydrodipicolinate reductase (NADH) reversible | 2,3-Dihydrodipicolinate + H+ + NADH <-> NAD+ + 2,3,4,5-Tetrahydrodipicolinate | cytosol | 1.3.1.26 | WP_072999993.1 | -
L-2,3,4,5-tetrahydrodipicolinate N2-acetyltransferase | Acetyl-CoA + H2O + 2,3,4,5-Tetrahydrodipicolinate -> CoA + N-Acetyl-L-2-amino-6-oxopimelate | cytosol | 2.3.1.89 | WP_073002176.1 | -
E N-acetyl-L,L-diaminopimelate aminotransferase | L-Glutamate + N-Acetyl-L-2-amino-6-oxopimelate <-> 2-Oxoglutarate + N6-Acetyl-LL-2,6-diaminoheptanedioate | cytosol | 2.6.1.- | WP_073001344.1 | -
N-acetyl-L,L-diaminopimelate deacetylase | H2O + N6-Acetyl-LL-2,6-diaminoheptanedioate <-> LL-2,6-Diaminoheptanedioate + Acetate | cytosol | 3.5.1.47 | - | -

Genes: WP_073001344.1, WP_072999993.1, WP_073002176.1